# Phenazine biosynthesis - Roseateles depolymerans
KEGG pathway rdp00405
Organism: Roseateles depolymerans (Prokaryotes > Bacteria > Betaproteobacteria > Roseateles)
The steps and any description are KEGG's general ones. This genome's genes are matched to them by orthology.
Class: Metabolism > Biosynthesis of other secondary metabolites

[Reactions]
  5-Methylphenazine-1-carboxylate => Pyocyanine. 5-Methylphenazine-1-carboxylate + NADH + Oxygen <=> Pyocyanine + NAD+ + CO2 + H2O (R11346, EC 1.14.13.218). Catalysed by 5-methylphenazine-1-carboxylate 1-monooxygenase: RD2015_403.
  Chorismate => Anthranilate. Chorismate + L-Glutamine <=> Anthranilate + Pyruvate + L-Glutamate (R00986, EC 4.1.3.27). Catalysed by anthranilate synthase component I: RD2015_523; anthranilate synthase component II: RD2015_524.
  Phenazine-1-carboxylate => 1-Hydroxyphenazine. Phenazine-1-carboxylate + NADH + Oxygen + H+ <=> 1-Hydroxyphenazine + NAD+ + CO2 + H2O (R11578, EC 1.14.13.218). Catalysed by 5-methylphenazine-1-carboxylate 1-monooxygenase: RD2015_403.
